L-alanine degradation via dehydrogenase pathway in Christiangramia flava JLT2011

Class: Amino-acid degradation. Proteins placed by automatic annotation (unreviewed entries).

Sub-pathway: NH(3) and pyruvate from L-alanine
Step 1 of 1: alanine dehydrogenase (EC 1.4.1.1). Genes: GRFL_1130 (A0A1L7I3S7)
  L-alanine + NAD(+) + H2O = pyruvate + NH4(+) + NADH + H(+) [RHEA:18405]
